Organism: Anabaena cylindrica PCC 7122. Proteins placed by automatic annotation (unreviewed entries).

Sub-pathway: L-serine from 3-phospho-D-glycerate
Step 1 of 3: phosphoglycerate dehydrogenase (EC 1.1.1.95); 2-oxoglutarate reductase (EC 1.1.1.399). Genes: Anacy_0025 (K9ZB84)
  (2R)-3-phosphoglycerate + NAD(+) = 3-phosphooxypyruvate + NADH + H(+) [RHEA:12641]
  (R)-2-hydroxyglutarate + NAD(+) = 2-oxoglutarate + NADH + H(+) [RHEA:49612]

Pathway: L-serine biosynthesis (amino-acid biosynthesis) in Anabaena cylindrica PCC 7122.
